2763672.3 (emmamglass/ProbioticsAndWomensHealth): Riboflavin metabolism
Organism: Simiaoa sunii
4 reactions and 9 genes.
The model file names no subsystems; reactions are grouped by the subsystem or pathway that their identifiers have in BiGG, VMH, KEGG or MetaCyc, so a group may be only a fragment of its pathway.
The model names genes by KEGG entries, such as ebm:SG0102_09960. These are probably homologs, not this organism's own genes.

1. 5-amino-6-(5-phosphoribitylamino)uracil phosphatase (rxn31834_c), EC 3.1.3.-, 3.1.3.104
   5-Amino-6--5-phosphoribitylaminouracil + H2O -> 4--1-D-Ribitylamino-5-aminouracil + Phosphate  (cytosol)
   Genes: ebm:SG0102_09960 or pof:GS400_05035 or oih:OB2536 or bsu:BSU11140 or erm:EYR00_04730 or lft:FG051_08620

2. Fmn Hydrolase (rxn38689_c), EC 3.1.3.-, 3.1.3.102, 3.1.3.2
   H2O + FMN -> Riboflavin + Phosphate + H+  (cytosol)
   Genes: ebm:SG0102_09960 or erm:EYR00_04730 or lft:FG051_08620

3. ATP:riboflavin 5'-phosphotransferase (rxn32424_c), EC 2.7.1.26
   ATP + Riboflavin <-> ADP + FMN  (cytosol)
   Genes: sbr:SY1_23010 or fpla:A4U99_08190 or bhu:bhn_I0878

4. ATP:FMN adenylyltransferase (rxn33129_c), EC 2.7.7.2
   ATP + FMN -> PPi + FAD  (cytosol)
   Genes: sbr:SY1_23010 or fpla:A4U99_08190 or bhu:bhn_I0878